Organism: Vaccinium macrocarpon
Source: MapMan bin assignment (PLAZA 5.0)

Genes assigned to this bin (6):
vmacro02364 vmacro05184 vmacro06128 vmacro08008 vmacro09445 vmacro20552

MapMan bin: Solute transport > carrier-mediated transport > DMT superfamily > NST-TPT group > nucleotide sugar transporter (UAfT)
Identifier: 24.2.1.1.10
Parent bin: Solute transport > carrier-mediated transport > DMT superfamily > NST-TPT group
